A KEGG organism pathway
Organism: Bifidobacterium animalis subsp. lactis Bl-04 (Prokaryotes > Bacteria > Actinomycetota > Bifidobacterium)
Derived from the reference map by orthology, which does not show that the pathway is active here.

Reactions
* Dolichyl phosphate D-mannose + [Protein]-L-serine <=> Dolichyl phosphate + G13027 (R07620, EC 2.4.1.109). Catalysed by dolichyl-phosphate-mannose-protein mannosyltransferase: Balac_1546.

The pathway described above: Other types of O-glycan biosynthesis - Bifidobacterium animalis subsp. lactis Bl-04
KEGG pathway blc00514
Class: Metabolism > Glycan biosynthesis and metabolism

O-linked glycosylation is the attachment of monosaccharides to the hydroxyl groups of amino acids, mostly serine and threonine, and is found in eukaryotes, archaea and bacteria. O-glycans exhibit diverse types of modifications where the innermost monosaccharide is N-acetylgalactosamine (map00512), mannose in mammals (map00515), and others (this map) including N-acetylglucosamine, fucose, glucose, galactose, mannose in yeast and arabinose in plants.
